Organism: Riemerella anatipestifer RA-CH-1, genome GCF_000295655.1 (Bacteroidota); 1 of 11 orthologous groups of one pathway present.

- PrsA, Phosphoribosylpyrophosphate synthetase (COG0462; EC 2.7.6.1): B739_RS03080 (WP_014937651.1, 312 aa)
Not found in this genome: HisG (COG0040), HisI2 (COG0140), HisI1 (COG0139), HisA (COG0106), HisF (COG0107), HisH (COG0118), HisB2 (COG0131), HisB1/GmhB (COG0241), HIS2 (COG1387), HisD (COG0141)

Pathway or system: Histidine biosynthesis.
